L-tyrosine biosynthesis in Erysiphe neolycopersici

Class: Amino-acid biosynthesis. Proteins placed by automatic annotation (unreviewed entries).

Sub-pathway: (4-hydroxyphenyl)pyruvate from prephenate (NADP(+) route)
Step 1 of 1: prephenate dehydrogenase (NADP(+)) (EC 1.3.1.13). Genes: OnM2_031006 (A0A420HZ41)
  prephenate + NADP(+) = 3-(4-hydroxyphenyl)pyruvate + CO2 + NADPH [RHEA:21640]
